Type V secretion system in Lelliottia steviae LST-1

Genome GCF_015209785.1 (Gammaproteobacteria); 1 of 4 orthologous groups present.

- TamB, Autotransporter translocation and assembly protein TamB (COG2911): INR88_RS09060 (WP_193987500.1, 1233 aa)
Not found in this genome: FhaC (COG2831), Hia (COG5295), EstA (COG5571)
